Organism: Candidatus Liberibacter africanus PTSAPSY. Proteins placed by automatic annotation (unreviewed entries).

Member: glycerol-3-phosphate dehydrogenase [NAD(P)(+)] (EC 1.1.1.94); glycerol-3-phosphate dehydrogenase (NAD(+)) (EC 1.1.1.8). Genes: gpsA (G293_04715, A0A0G3I7Q7)
  sn-glycerol 3-phosphate + NAD(+) = dihydroxyacetone phosphate + NADH + H(+) [RHEA:11092]
  sn-glycerol 3-phosphate + NADP(+) = dihydroxyacetone phosphate + NADPH + H(+) [RHEA:11096]

Pathway: glycerophospholipid metabolism (membrane lipid metabolism) in Candidatus Liberibacter africanus PTSAPSY.
